One subsystem of EMBL GEMs Shewanella waksmanii ATCC BAA 643, a genome-scale metabolic model of Shewanella waksmanii ATCC BAA 643: 20 reactions and 26 genes.
The model file names no subsystems; reactions are grouped by the subsystem or pathway that their identifiers have in BiGG, VMH, KEGG or MetaCyc, so a group may be only a fragment of its pathway.

- D-Glycerate 2-phosphate ⇌ H2O + Phosphoenolpyruvate in the cytosol. Enolase (EC 4.2.1.11), encoded by WP_028774069.1.
- ADP + H+ + Phosphoenolpyruvate → ATP + Pyruvate in the cytosol. Pyruvate kinase (EC 2.7.1.40), encoded by WP_028772990.1 or WP_028775109.1.
- CoA + NAD+ + Pyruvate → Acetyl-CoA + CO2 + NADH in the cytosol. Pyruvate dehydrogenase (EC 2.3.1.12), encoded by (WP_028772175.1 and WP_028773326.1 and WP_028773328.1) or (WP_028773326.1 and WP_028773327.1 and WP_028773328.1).
- CoA + Pyruvate + 2 Oxidized ferredoxin → Acetyl-CoA + CO2 + H+ + 2 Reduced ferredoxin in the cytosol. Pyruvate-ferredoxin oxidoreductase (EC 1.2.7.1, 1.2.7.11), no gene assigned.
- ATP + H2O + Pyruvate → AMP + 2 H+ + Phosphoenolpyruvate + Phosphate in the cytosol. Phosphoenolpyruvate synthase (EC 2.7.9.2), encoded by WP_028772382.1.
- D-Fructose 1,6-bisphosphate ⇌ Dihydroxyacetone phosphate + Glyceraldehyde 3-phosphate in the cytosol. Fructose-bisphosphate aldolase (EC 4.1.2.13), encoded by WP_028772513.1.
- Dihydroxyacetone phosphate ⇌ Glyceraldehyde 3-phosphate in the cytosol. Triose-phosphate isomerase (EC 5.3.1.1), encoded by WP_028774723.1.
- Glyceraldehyde 3-phosphate + NAD+ + Phosphate ⇌ 3-Phospho-D-glyceroyl phosphate + H+ + NADH in the cytosol. Glyceraldehyde-3-phosphate dehydrogenase (EC 1.2.1.59), encoded by WP_028775031.1 or WP_028775155.1 or WP_028775157.1.
- 3-Phospho-D-glyceroyl phosphate + H+ + NADPH → Glyceraldehyde 3-phosphate + NADP+ + Phosphate in the cytosol. Glyceraldehyde-3-phosphate dehydrogenase (NAD(P)+) (phosphorylating) (EC 1.2.1.59), encoded by WP_028775031.1.
- 3-Phospho-D-glycerate + ATP ⇌ 3-Phospho-D-glyceroyl phosphate + ADP in the cytosol. Phosphoglycerate kinase (EC 2.7.2.3), encoded by WP_028772512.1.
- D-Fructose 1,6-bisphosphate + H2O → D-Fructose 6-phosphate + Phosphate in the cytosol. Fructose-bisphosphatase (EC 3.1.3.11), encoded by WP_028772099.1.
- D-Glucose 6-phosphate ⇌ D-Fructose 6-phosphate in the cytosol. Glucose-6-phosphate isomerase (EC 5.3.1.9), encoded by WP_028773159.1.
- ATP + D-Glucose → ADP + D-Glucose 6-phosphate + H+ in the cytosol. Hexokinase (D-glucose:ATP) (EC 2.7.1.2), encoded by WP_051484519.1.
- GTP + Oxaloacetate → CO2 + GDP + Phosphoenolpyruvate in the cytosol. PEPCK re (EC 4.1.1.32), encoded by WP_084632503.1.
- D-Glycerate 2-phosphate ⇌ 3-Phospho-D-glycerate in the cytosol. Phosphoglycerate mutase (EC 5.4.2.12), encoded by WP_028771822.1 or WP_028773778.1.
- Glycogen → Branching glycogen in the cytosol. 1,4-alpha-glucan branching enzyme (glycogen -> bglycogen) (EC 2.4.1.18), encoded by WP_028772657.1.
- Branching glycogen → Glycogen in the cytosol. Glycogen debranching enzyme (bglycogen -> glycogen) (EC 2.4.1.18), encoded by WP_051484498.1.
- Glycogen + Phosphate → D-Glucose 1-phosphate in the cytosol. Glycogen phosphorylase, encoded by WP_028772657.1 or WP_028772659.1.
- ATP + D-Glucose 1-phosphate + H+ → ADPglucose + Diphosphate in the cytosol. Glucose-1-phosphate adenylyltransferase (EC 2.7.7.27), encoded by WP_028772660.1.
- ADPglucose → ADP + Glycogen + H+ in the cytosol. Glycogen synthase (ADPGlc) (EC 2.4.1.21), encoded by WP_028773951.1 or WP_037470728.1.

Genes: WP_028774069.1, WP_028772513.1, WP_028772099.1, WP_028775031.1, WP_028775155.1, WP_028775157.1, WP_028772657.1, WP_028772659.1, WP_028773951.1, WP_037470728.1, WP_051484498.1, WP_028772660.1, WP_051484519.1, WP_028772175.1, WP_028773326.1, WP_028773328.1, WP_028773327.1, WP_084632503.1, WP_028773159.1, WP_028772512.1, WP_028771822.1, WP_028773778.1, WP_028772382.1, WP_028772990.1, WP_028775109.1, WP_028774723.1

Subsystem: Glycolysis / Gluconeogenesis